A KEGG organism pathway
Organism: Pseudothermotoga hypogea (Prokaryotes > Bacteria > Thermotogota > Pseudothermotoga)
The steps and any description are KEGG's general ones. This genome's genes are matched to them by orthology.

Reactions
* Digalactosylceramide => Galactosylceramide. Digalactosylceramide + H2O <=> Galactosylceramide + D-Galactose (R04019, EC 3.2.1.22). Catalysed by alpha-galactosidase: AJ81_07275.
* Lactosylceramide => Glucosylceramide. Lactosylceramide + H2O <=> Glucosylceramide + D-Galactose (R03355, EC 3.2.1.23). Catalysed by beta-galactosidase: AJ81_08155.
* Gangliotriaosylceramide-II3 sulfate => Lactosylceramide sulfate. Gangliotriaosylceramide-II3 sulfate + H2O <=> Lactosylceramide sulfate + N-Acetyl-D-galactosamine (R12963, EC 3.2.1.52). Catalysed by hexosaminidase: AJ81_06960.
* Globoside => alpha-D-Galactosyl-(1->4)-beta-D-galactosyl-(1->4)-beta-D-glucosyl-(1<->1)-ceramide. alpha-D-Galactosyl-(1->4)-beta-D-galactosyl-(1->4)-beta-D-glucosyl-(1<->1)-ceramide + N-Acetyl-D-galactosamine <=> Globoside + H2O (R04184, EC 3.2.1.52). Catalysed by hexosaminidase: AJ81_06960.
* alpha-D-Galactosyl-(1->4)-beta-D-galactosyl-(1->4)-beta-D-glucosyl-(1<->1)-ceramide => Lactosylceramide. alpha-D-Galactosyl-(1->4)-beta-D-galactosyl-(1->4)-beta-D-glucosyl-(1<->1)-ceramide + H2O <=> D-Galactose + Lactosylceramide (R03618, EC 3.2.1.22). Catalysed by alpha-galactosidase: AJ81_07275.
* N-Acetyl-D-galactosaminyl-(N-acetylneuraminyl)-D-galactosyl-D-glucosylceramide => GM3. N-Acetyl-D-galactosaminyl-(N-acetylneuraminyl)-D-galactosyl-D-glucosylceramide + H2O <=> GM3 + N-Acetyl-D-galactosamine (R04586, EC 3.2.1.52). Catalysed by hexosaminidase: AJ81_06960.
* GA2 => Lactosylceramide. GA2 + H2O <=> Lactosylceramide + N-Acetyl-D-galactosamine (R03492, EC 3.2.1.52). Catalysed by hexosaminidase: AJ81_06960.

Compounds on the reference map, across all species
L-Serine; Palmitoyl-CoA; N-Acylsphingosine; Sphingosine; Ethanolamine phosphate; Sphingomyelin; Sphinganine; Sphinganine 1-phosphate; Glucosylceramide; Lactosylceramide; Psychosine; Galactosylceramide; 3-Dehydrosphinganine; Ceramide 1-phosphate; D-Glucosylsphingosine; Globoside; Lactosylceramide sulfate; Sphingosyl-phosphocholine; GM3; alpha-D-Galactosyl-(1->4)-beta-D-galactosyl-(1->4)-beta-D-glucosyl-(1<->1)-ceramide; N-Acetyl-D-galactosaminyl-(N-acetylneuraminyl)-D-galactosyl-D-glucosylceramide; D-Galactosyl-N-acetyl-D-galactosaminyl-(N-acetylneuraminyl)-D-galactosyl-D-glucosylceramide; Ceramide 2-aminoethylphosphonate; Ceramide phosphoethanolamine; Sphingosine 1-phosphate; Sulfatide; Digalactosylceramide; Digalactosylceramide sulfate; GM4; GA2; GA1; Dihydroceramide; Phytosphingosine; Phytoceramide; Gangliotriaosylceramide-II3 sulfate

This pathway is Sphingolipid metabolism - Pseudothermotoga hypogea.
KEGG pathway phy00600
Class: Metabolism > Lipid metabolism

Related pathways
* Glycine, serine and threonine metabolism
